Organism: Homo sapiens

Predicted complexes listed under this subunit:
- [this subunit], SORL1 [hu.MAP3]

Subunit: ZNF563